Organism: Acidithiobacillus marinus. Proteins placed by automatic annotation (unreviewed entries).

Other members. Genes: lspA (B1757_09600, A0A2I1DKE7)

Pathway: lipoprotein biosynthesis (signal peptide cleavage) (protein modification) in Acidithiobacillus marinus.
